AMP biosynthesis via salvage pathway in Scytonema hofmannii PCC 7110

Class: Purine metabolism. Proteins placed by automatic annotation (unreviewed entries).

Sub-pathway: AMP from ADP
Step 1 of 1: adenylate kinase (EC 2.7.4.3). Genes: adk (WA1_21535, A0A139X9F1), adk (WA1_19635, A0A139XBX9)
  AMP + ATP = 2 ADP [RHEA:12973]

Sub-pathway: AMP from adenine
Step 1 of 1: adenine phosphoribosyltransferase (EC 2.4.2.7). Genes: apt (WA1_29250, A0A139X5V9)
  AMP + diphosphate = 5-phospho-alpha-D-ribose 1-diphosphate + adenine [RHEA:16609]
